Yersinia ruckeri NVI-11050

Carbohydrate-active enzymes of this genome, by CAZy family (locus or protein name [GenBank protein]).
Taxonomy ID: 29486
Lineage: cellular organisms; Bacteria; Pseudomonadati; Pseudomonadota; Gammaproteobacteria; Enterobacterales; Yersiniaceae; Yersinia
Glycoside Hydrolases (GH) in 32 proteins; GlycosylTransferases (GT) in 33 proteins; Polysaccharide Lyases (PL) in 2 proteins; Carbohydrate Esterases (CE) in 3 proteins; Auxiliary Activitys (AA) in 2 proteins; Carbohydrate-Binding Modules (CBM) in 9 proteins

GH1
  LNQ40_010090 [UZY06767.1]
  LNQ40_007400 [UZY09491.1]
GH2
  LNQ40_004725 [UZY08998.1]
  LNQ40_011040 [UZY06939.1]
GH3
  LNQ40_007285 (NagZ) [UZY09470.1]
GH4
  LNQ40_000805 [UZY08321.1]
GH8
  LNQ40_000370 (BcsZ) [UZY08236.1]
GH13
  LNQ40_015820 (TreC) [UZY07783.1]
GH18
  LNQ40_010175 [UZY06784.1]
GH20
  LNQ40_005335 [UZY09108.1]
GH23
  LNQ40_009575 [UZY06670.1]
  LNQ40_013725 (MltF) [UZY07414.1]
  LNQ40_005915 [UZY09214.1]
  LNQ40_002475 (SltY) [UZY08605.1]
  LNQ40_014985 (MltC) [UZY07641.1]
GH23+CBM50+CBM50
  LNQ40_003815 (MltD) [UZY08835.1]
GH24
  LNQ40_010460 [UZY06835.1]
  LNQ40_011235 [UZY09878.1]
  LNQ40_008235 [UZY09639.1]
GH73
  LNQ40_010805 (FlgJ) [UZY06895.1]
GH77
  LNQ40_000585 (MalQ) [UZY08277.1]
GH102
  LNQ40_014455 (MltA) [UZY07542.1]
GH103
  LNQ40_012595 (MltB) [UZY07218.1]
GH105
  LNQ40_002260 [UZY08573.1]
GH108
  LNQ40_012795 [UZY07255.1]
GH154
  LNQ40_002275 [UZY08576.1]
GH186
  LNQ40_007105 [UZY09834.1]
GHnc
  LNQ40_003360 [UZY08762.1]
  LNQ40_007240 (MltG) [UZY09461.1]
GT2
  LNQ40_009450 (ArnC) [UZY06649.1]
  LNQ40_017530 [UZY08081.1]
  LNQ40_015435 [UZY07719.1]
  LNQ40_000890 [UZY08336.1]
  LNQ40_004705 [UZY08996.1]
  LNQ40_007110 (MdoH) [UZY09435.1]
  LNQ40_012115 [UZY07127.1]
  LNQ40_000360 (BcsA) [UZY08235.1]
  LNQ40_015000 [UZY07642.1]
GT4
  LNQ40_001330 [UZY08417.1]
GT5
  LNQ40_000545 (GlgA) [UZY08269.1]
GT9
  LNQ40_000885 [UZY08335.1]
  LNQ40_002295 (RfaQ) [UZY08580.1]
  LNQ40_017515 (RfaF) [UZY08078.1]
  LNQ40_017520 (RfaC) [UZY08079.1]
GT19
  LNQ40_014290 (LpxB) [UZY07510.1]
GT26
  LNQ40_017000 (RffM) [UZY07987.1]
GT28
  LNQ40_002845 (MurG) [UZY08673.1]
GT30
  LNQ40_017525 (WaaA) [UZY08080.1]
GT32
  LNQ40_016180 [UZY07850.1]
GT35
  LNQ40_004675 [UZY08991.1]
  LNQ40_000550 (GlgP) [UZY08270.1]
  LNQ40_000580 (MalP) [UZY08276.1]
GT51
  LNQ40_013560 (PbpC) [UZY07383.1]
  LNQ40_003090 (MrcB) [UZY08718.1]
  LNQ40_015640 (MtgA) [UZY07748.1]
  LNQ40_000695 (MrcA) [UZY08299.1]
GT56
  LNQ40_017010 [UZY07989.1]
GT83
  LNQ40_009435 (ArnT) [UZY06646.1]
GT119
  LNQ40_002840 (FtsW) [UZY08672.1]
  LNQ40_004830 (MrdB) [UZY09017.1]
GT120
  LNQ40_017005 (WzyE) [UZY07988.1]
GT121
  LNQ40_002300 [UZY08581.1]
PL8
  LNQ40_002185 [UZY08558.1]
  LNQ40_002200 [UZY08561.1]
CE9
  LNQ40_002245 (NagA) [UZY08570.1]
  LNQ40_005305 (NagA) [UZY09103.1]
CE11
  LNQ40_002875 (LpxC) [UZY08679.1]
AA10
  LNQ40_001400 [UZY08429.1]
AA10+CBM5
  LNQ40_003510 (GbpA) [UZY08791.1]
CBM5+CBM5
  LNQ40_017100 [UZY08007.1]
CBM34+GH13
  LNQ40_004050 (MalZ) [UZY08877.1]
CBM48+GH13
  LNQ40_000530 (GlgB) [UZY08266.1]
  LNQ40_000535 (GlgX) [UZY08267.1]
CBM50
  LNQ40_003260 (NlpD) [UZY08748.1]
  LNQ40_007980 (MepM) [UZY09594.1]
CBM50+CBM50
  LNQ40_001515 (AmiB) [UZY09757.1]